# Sulfur metabolism - Sulfurospirillum sp. 1612
KEGG pathway sulu00920
Organism: Sulfurospirillum sp. 1612 (Prokaryotes > Bacteria > Campylobacterota > Sulfurospirillum)
Projected from a reference pathway through KEGG orthologs, so not all of it need apply to this organism.
Only part of this genome's gene assignments is listed here.
Class: Metabolism > Energy metabolism

Cysteine biosynthesis, serine => cysteine (module M00021, complete in this genome):
1. L-Serine => O-Acetyl-L-serine. L-Serine + Acetyl-CoA <=> O-Acetyl-L-serine + CoA (R00586, EC 2.3.1.30). Catalysed by serine O-acetyltransferase: cysE (SFB89_05950).
2. O-Acetyl-L-serine + Hydrogen sulfide => L-Cysteine. O-Acetyl-L-serine + Hydrogen sulfide <=> L-Cysteine + Acetate (R00897, EC 2.5.1.47). Catalysed by cysteine synthase: cysK (SFB89_05415).

Further reactions:
Thiosulfate => Sulfate. Thiosulfate + 5 H2O + 8 Ferricytochrome c <=> 2 Sulfate + 8 Ferrocytochrome c + 10 H+ (R10151). Catalysed by L-cysteine S-thiosulfotransferase: soxA (SFB89_10805); L-cysteine S-thiosulfotransferase: soxX (SFB89_10790); sulfane dehydrogenase subunit SoxC: soxC (SFB89_10780); sulfur-oxidizing protein SoxY: soxY (SFB89_10795); sulfur-oxidizing protein SoxZ: soxZ (SFB89_10800).
Tetrathionate => Thiosulfate. Tetrathionate + 2 e- <=> 2 Thiosulfate (R10150). Catalysed by tetrathionate reductase subunit B: SFB89_02185, SFB89_11535.

Modules complete in this genome:
Cysteine biosynthesis, serine => cysteine (M00021)
Sulfur oxidation, SOX system, thiosulfate => sulfate (M00595)
